# Protein biosynthesis > organelle machinery > mitochondrial ribosome > large ribosomal subunit proteome > component mtRPL20

Organism: Brassica napus
Source: MapMan bin assignment (PLAZA 5.0)

Genes assigned to this bin (4):
C05p15000, C08p17530, A06p12700, A08p31300

Identifier: 17.7.1.1.19
Parent bin: Protein biosynthesis > organelle machinery > mitochondrial ribosome > large ribosomal subunit proteome
